A KEGG organism pathway
Organism: Vagococcus lutrae (Prokaryotes > Bacteria > Bacilli > Vagococcus)
Genes are placed on KEGG's reference pathway by orthology. The organism may not use every step.
Only part of this genome's gene assignments is listed here.

[Reactions]
* L-Alanine <=> D-Alanine (R00401, EC 5.1.1.1). Catalysed by alanine racemase: alr (M2919_00985).
* D-Glutamate => UDP-N-acetylmuramoyl-L-alanyl-D-glutamate. ATP + UDP-N-acetylmuramoyl-L-alanine + D-Glutamate <=> ADP + Orthophosphate + UDP-N-acetylmuramoyl-L-alanyl-D-glutamate (R02783, EC 6.3.2.9). Catalysed by UDP-N-acetylmuramoylalanine--D-glutamate ligase: murD (M2919_04000).
* L-Glutamate <=> D-Glutamate (R00260, EC 5.1.1.3). Catalysed by glutamate racemase: racE (M2919_00680).
* LL-2,6-Diaminoheptanedioate <=> meso-2,6-Diaminoheptanedioate (R02735, EC 5.1.1.7). Catalysed by diaminopimelate epimerase: M2919_02635.

The pathway described above: D-Amino acid metabolism - Vagococcus lutrae
KEGG pathway vlu00470
Class: Metabolism > Metabolism of other amino acids
